Protein homeostasis > ubiquitin-proteasome system > N-degron pathways > Arg/N-degron pathway > N-terminal modification > arginyl-tRNA-protein transferase (ATE)
Olea europaea, MapMan bin assignment (PLAZA 5.0)

Identifier: 19.2.1.2.1.2
Parent bin: Protein homeostasis > ubiquitin-proteasome system > N-degron pathways > Arg/N-degron pathway > N-terminal modification

Genes assigned to this bin (1):
- Oeu048694.1
